Regulon: IGS.gm_5_00447 targets
Species: Chlorella variabilis NC64A
Database: PlantRegMap
Method: promoter scan with the factor's binding motif, no further support

Genes with the motif in their promoter (547):
fgenesh3_pg.C_scaffold_5000142 IGS.gm_5_00439 e_gw1.24.278.1 fgenesh3_pg.C_scaffold_11000158 gw1.7.177.1 IGS.gm_3_00280 gw1.127.5.1 estExt_fgenesh3_pg.C_370020 estExt_fgenesh3_pg.C_80010 estExt_fgenesh3_pg.C_60190 IGS.gm_8_00102 IGS.gm_31_00015 IGS.gm_1_00653 IGS.gm_2_00504 gw1.5.178.1 estExt_fgenesh3_kg.C_120001 IGS.gm_14_00137 IGS.gm_3_00697 IGS.gm_3_00106 IGS.gm_14_00389 estExt_fgenesh3_pg.C_50010 IGS.gm_9_00210 fgenesh3_pg.C_scaffold_28000019 IGS.gm_11_00285 IGS.gm_27_00066
IGS.gm_2_00445 gw1.20.122.1 estExt_Genewise1.C_150069 IGS.gm_9_00285 gw1.8.246.1 gw1.25.82.1 fgenesh3_pg.C_scaffold_636000001 IGS.gm_24_00036 e_gw1.4.4.1 estExt_fgenesh3_pg.C_30040 IGS.gm_5_00200 e_gw1.3.727.1 fgenesh3_pg.C_scaffold_5000149 IGS.gm_6_00337 estExt_fgenesh3_pg.C_2060001 IGS.gm_8_00003 estExt_fgenesh3_pm.C_20052 e_gw1.28.78.1 IGS.gm_5_00050 estExt_Genewise1.C_210145 estExt_Genewise1.C_340019 IGS.gm_40_00025 IGS.gm_9_00209 IGS.gm_25_00167 IGS.gm_19_00064
IGS.gm_1_00111 e_gw1.12.246.1 IGS.gm_1_00135 IGS.gm_1_00401 estExt_fgenesh3_pg.C_90035 IGS.gm_8_00181 IGS.gm_17_00010 estExt_Genewise1.C_140072 gw1.1.545.1 IGS.gm_5_00578 gw1.4.436.1 IGS.gm_6_00255 gw1.14.345.1 fgenesh3_pg.C_scaffold_9000179 estExt_Genewise1.C_80402 estExt_Genewise1.C_120586 fgenesh3_pg.C_scaffold_28000006 IGS.gm_20_00004 IGS.gm_20_00077 IGS.gm_3_00252 IGS.gm_24_00129 IGS.gm_3_00382 e_gw1.5.507.1 e_gw1.20.57.1 IGS.gm_34_00002
estExt_fgenesh3_pg.C_420012 IGS.gm_6_00496 IGS.gm_621_00001 IGS.gm_8_00170 IGS.gm_12_00193 fgenesh3_pg.C_scaffold_4000060 estExt_Genewise1Plus.C_130278 IGS.gm_10_00341 IGS.gm_9_00111 e_gw1.7.23.1 IGS.gm_14_00195 estExt_fgenesh3_pg.C_20329 IGS.gm_37_00061 e_gw1.18.75.1 IGS.gm_35_00078 IGS.gm_36_00039 estExt_fgenesh3_pg.C_10148 IGS.gm_2_00662 estExt_fgenesh3_pg.C_190064 IGS.gm_6_00456 estExt_fgenesh3_pg.C_110014 fgenesh3_pm.C_scaffold_10000022 IGS.gm_21_00215 IGS.gm_12_00135 IGS.gm_5_00213
IGS.gm_12_00394 estExt_fgenesh3_pm.C_40032 IGS.gm_33_00020 IGS.gm_32_00059 IGS.gm_7_00485 IGS.gm_24_00118 fgenesh3_pg.C_scaffold_23000070 fgenesh3_pg.C_scaffold_7000121 estExt_Genewise1Plus.C_260203 IGS.gm_6_00224 fgenesh3_pg.C_scaffold_741000001 estExt_fgenesh3_pg.C_50027 IGS.gm_4_00303 estExt_fgenesh3_pg.C_30156 gw1.22.184.1 IGS.gm_32_00032 IGS.gm_1_00436 gw1.5.601.1 estExt_fgenesh3_pg.C_160117 IGS.gm_28_00095 estExt_fgenesh3_pm.C_240021 estExt_fgenesh3_pg.C_10018 estExt_fgenesh3_kg.C_260017 estExt_fgenesh3_pg.C_70118 IGS.gm_17_00051
e_gw1.7.242.1 fgenesh3_pg.C_scaffold_391000001 IGS.gm_5_00154 IGS.gm_22_00158 IGS.gm_37_00027 gw1.11.274.1 e_gw1.24.92.1 gw1.6.253.1 estExt_Genewise1.C_190001 IGS.gm_29_00076 estExt_fgenesh3_pm.C_120044 fgenesh3_pg.C_scaffold_2000207 IGS.gm_22_00159 gw1.4.483.1 IGS.gm_5_00498 IGS.gm_12_00101 fgenesh3_pg.C_scaffold_3000076 IGS.gm_2_00529 IGS.gm_34_00021 e_gw1.6.167.1 IGS.gm_12_00192 fgenesh3_pg.C_scaffold_6000071 IGS.gm_4_00027 IGS.gm_27_00027 gw1.7.215.1
IGS.gm_5_00166 e_gw1.3.554.1 IGS.gm_33_00007 IGS.gm_30_00071 IGS.gm_26_00107 estExt_Genewise1.C_120075 IGS.gm_1_00645 IGS.gm_17_00041 IGS.gm_32_00125 estExt_fgenesh3_kg.C_20011 IGS.gm_20_00070 IGS.gm_36_00038 IGS.gm_28_00097 estExt_Genewise1.C_50308 IGS.gm_2_00261 estExt_fgenesh3_pg.C_90043 IGS.gm_1_00405 estExt_Genewise1Plus.C_90189 IGS.gm_9_00304 estExt_Genewise1.C_260174 IGS.gm_35_00047 IGS.gm_9_00155 IGS.gm_12_00353 IGS.gm_330_00001 IGS.gm_10_00101
e_gw1.39.27.1 IGS.gm_33_00021 e_gw1.24.277.1 gw1.25.119.1 IGS.gm_14_00024 IGS.gm_9_00370 IGS.gm_7_00179 gw1.12.608.1 IGS.gm_22_00125 IGS.gm_27_00024 IGS.gm_18_00160 IGS.gm_10_00243 fgenesh3_pg.C_scaffold_24000033 estExt_fgenesh3_pg.C_470001 IGS.gm_44_00018 IGS.gm_2_00233 gw1.23.96.1 estExt_Genewise1.C_20504 IGS.gm_5_00208 IGS.gm_7_00426 fgenesh3_pm.C_scaffold_12000044 IGS.gm_4_00551 IGS.gm_11_00021 IGS.gm_1_00270 IGS.gm_44_00017
IGS.gm_4_00304 IGS.gm_1_00497 IGS.gm_5_00048 e_gw1.694.2.1 IGS.gm_6_00068 e_gw1.15.251.1 IGS.gm_2_00086 IGS.gm_22_00163 IGS.gm_16_00292 estExt_fgenesh3_pg.C_180155 fgenesh3_pg.C_scaffold_25000062 IGS.gm_8_00218 IGS.gm_1_00396 IGS.gm_1_00208 IGS.gm_4_00136 estExt_Genewise1.C_10642 estExt_Genewise1Plus.C_120443 IGS.gm_4_00165 IGS.gm_35_00048 IGS.gm_23_00198 IGS.gm_3_00254 IGS.gm_7_00030 IGS.gm_8_00379 IGS.gm_13_00363 IGS.gm_12_00367
e_gw1.2.228.1 estExt_Genewise1Plus.C_2120003 estExt_Genewise1Plus.C_140293 IGS.gm_12_00016 IGS.gm_28_00083 e_gw1.30.14.1 estExt_fgenesh3_pg.C_90114 IGS.gm_2_00070 fgenesh3_pg.C_scaffold_5000214 gw1.17.179.1 estExt_fgenesh3_pm.C_350008 IGS.gm_13_00163 IGS.gm_14_00271 IGS.gm_14_00216 IGS.gm_3_00089 IGS.gm_2_00307 IGS.gm_18_00168 gw1.4.244.1 IGS.gm_19_00092 fgenesh3_pg.C_scaffold_27000070 IGS.gm_23_00120 IGS.gm_2_00548 IGS.gm_13_00207 estExt_Genewise1Plus.C_170103 IGS.gm_3_00518
IGS.gm_18_00183 IGS.gm_6_00418 fgenesh3_pg.C_scaffold_1000073 estExt_fgenesh3_pg.C_30072 fgenesh3_pg.C_scaffold_7000049 IGS.gm_9_00163 fgenesh3_pg.C_scaffold_509000001 IGS.gm_15_00171 IGS.gm_14_00101 estExt_fgenesh3_pg.C_90165 IGS.gm_16_00240 IGS.gm_1_00220 IGS.gm_5_00464 IGS.gm_6_00457 e_gw1.20.47.1 estExt_fgenesh3_pg.C_40175 e_gw1.38.16.1 IGS.gm_3_00462 e_gw1.72.5.1 estExt_fgenesh3_pg.C_340021 fgenesh3_pg.C_scaffold_28000005 estExt_Genewise1.C_240149 estExt_fgenesh3_pg.C_120010 IGS.gm_32_00066 IGS.gm_11_00120
fgenesh3_pg.C_scaffold_7000093 estExt_fgenesh3_pg.C_80134 fgenesh3_pg.C_scaffold_12000124 e_gw1.26.276.1 IGS.gm_1_00805 estExt_fgenesh3_pg.C_40074 IGS.gm_34_00029 IGS.gm_12_00374 gw1.18.255.1 gw1.2.129.1 estExt_fgenesh3_pg.C_180008 IGS.gm_9_00327 fgenesh3_pg.C_scaffold_6000128 IGS.gm_10_00220 IGS.gm_1_00255 IGS.gm_3_00221 IGS.gm_7_00306 IGS.gm_12_00148 IGS.gm_24_00119 IGS.gm_14_00398 IGS.gm_36_00055 IGS.gm_12_00075 estExt_Genewise1Plus.C_290029 IGS.gm_3_00337 estExt_fgenesh3_pg.C_270067
IGS.gm_7_00180 estExt_fgenesh3_kg.C_140009 gw1.783.1.1 IGS.gm_12_00085 estExt_Genewise1Plus.C_20257 IGS.gm_383_00001 IGS.gm_68_00002 IGS.gm_6_00158 estExt_Genewise1Plus.C_350059 IGS.gm_17_00134 gw1.13.76.1 IGS.gm_12_00021 IGS.gm_3_00315 gw1.13.138.1 estExt_fgenesh3_pm.C_290020 fgenesh3_pg.C_scaffold_18000028 IGS.gm_12_00181 estExt_Genewise1.C_60166 IGS.gm_11_00402 gw1.4.331.1 estExt_fgenesh3_pg.C_130122 gw1.5.482.1 IGS.gm_12_00297 IGS.gm_17_00076 IGS.gm_1_00264
fgenesh3_pg.C_scaffold_31000002 IGS.gm_18_00016 estExt_fgenesh3_pg.C_380020 e_gw1.26.158.1 IGS.gm_4_00220 estExt_fgenesh3_pg.C_120088 IGS.gm_156_00001 IGS.gm_21_00110 fgenesh3_pg.C_scaffold_25000037 e_gw1.20.194.1 estExt_fgenesh3_kg.C_50017 fgenesh3_pg.C_scaffold_11000055 IGS.gm_9_00071 IGS.gm_6_00143 e_gw1.1.614.1 IGS.gm_16_00290 estExt_fgenesh3_pg.C_40248 IGS.gm_4_00216 IGS.gm_11_00025 IGS.gm_4_00099 estExt_Genewise1.C_20209 IGS.gm_21_00144 IGS.gm_14_00168 IGS.gm_2_00132 gw1.183.3.1
fgenesh3_pg.C_scaffold_3000133 e_gw1.7.141.1 IGS.gm_13_00208 IGS.gm_342_00001 estExt_Genewise1.C_40129 gw1.5.309.1 estExt_fgenesh3_pg.C_170028 estExt_Genewise1.C_190181 IGS.gm_36_00016 IGS.gm_8_00014 estExt_fgenesh3_pg.C_30179 e_gw1.2.76.1 IGS.gm_5_00440 IGS.gm_2_00506 e_gw1.32.116.1 estExt_Genewise1.C_70342 e_gw1.3.172.1 IGS.gm_1_00649 e_gw1.4.453.1 IGS.gm_20_00172 estExt_fgenesh3_pg.C_50117 IGS.gm_1_00596 gw1.7.31.1 estExt_Genewise1.C_120494 estExt_fgenesh3_pg.C_80255
estExt_fgenesh3_pg.C_80203 fgenesh3_pg.C_scaffold_7000116 IGS.gm_10_00361 IGS.gm_9_00183 estExt_fgenesh3_pg.C_220003 estExt_Genewise1Plus.C_40575 IGS.gm_1_00408 estExt_fgenesh3_pg.C_40324 e_gw1.2.286.1 IGS.gm_11_00227 IGS.gm_19_00246 fgenesh3_pg.C_scaffold_9000149 IGS.gm_35_00024 IGS.gm_9_00306 IGS.gm_32_00020 fgenesh3_pg.C_scaffold_3000233 fgenesh3_pg.C_scaffold_3000183 fgenesh3_pg.C_scaffold_12000158 e_gw1.23.65.1 IGS.gm_7_00200 fgenesh3_pg.C_scaffold_23000079 IGS.gm_20_00063 fgenesh3_pg.C_scaffold_11000045 e_gw1.17.98.1 IGS.gm_27_00112
IGS.gm_33_00051 IGS.gm_8_00348 IGS.gm_16_00149 gw1.26.288.1 e_gw1.2.425.1 IGS.gm_30_00029 IGS.gm_14_00414 IGS.gm_12_00382 IGS.gm_2_00503 gw1.6.239.1 IGS.gm_22_00007 fgenesh3_pg.C_scaffold_216000001 IGS.gm_24_00175 IGS.gm_1_00616 IGS.gm_23_00094 IGS.gm_24_00046 IGS.gm_12_00291 e_gw1.1.486.1 IGS.gm_25_00184 IGS.gm_18_00177 e_gw1.35.108.1 IGS.gm_2_00649 estExt_fgenesh3_pg.C_50159 e_gw1.15.218.1 IGS.gm_7_00058
e_gw1.6.384.1 fgenesh3_pg.C_scaffold_13000090 IGS.gm_14_00147 fgenesh3_pg.C_scaffold_5000079 estExt_Genewise1Plus.C_150156 e_gw1.5.632.1 IGS.gm_6_00352 fgenesh3_pg.C_scaffold_32000019 IGS.gm_22_00161 IGS.gm_11_00094 e_gw1.16.99.1 IGS.gm_4_00553 IGS.gm_28_00078 gw1.6.14.1 IGS.gm_8_00472 e_gw1.9.423.1 IGS.gm_27_00025 e_gw1.17.105.1 IGS.gm_23_00121 e_gw1.4.569.1 IGS.gm_14_00272 gw1.15.187.1 IGS.gm_19_00203 fgenesh3_pg.C_scaffold_12000070 estExt_fgenesh3_pg.C_10315
IGS.gm_3_00466 IGS.gm_21_00041 IGS.gm_38_00074 estExt_Genewise1Plus.C_40524 gw1.22.104.1 estExt_Genewise1Plus.C_80296 IGS.gm_4_00385 IGS.gm_14_00259 IGS.gm_20_00027 IGS.gm_10_00362 IGS.gm_18_00033 IGS.gm_6_00404 IGS.gm_8_00202 estExt_fgenesh3_kg.C_190009 IGS.gm_7_00301 estExt_Genewise1Plus.C_10631 estExt_fgenesh3_pg.C_70164 IGS.gm_30_00074 estExt_Genewise1.C_70034 e_gw1.3.642.1 estExt_Genewise1.C_90375 IGS.gm_18_00203 IGS.gm_13_00176 IGS.gm_14_00073 e_gw1.22.78.1
estExt_fgenesh3_pg.C_160045 estExt_Genewise1Plus.C_260170 estExt_fgenesh3_pg.C_130054 IGS.gm_2_00168 IGS.gm_8_00475 fgenesh3_pg.C_scaffold_258000001 IGS.gm_9_00354 IGS.gm_6_00356 e_gw1.4.577.1 IGS.gm_32_00096 fgenesh3_pg.C_scaffold_1000213 IGS.gm_6_00069 estExt_fgenesh3_pg.C_290065 IGS.gm_4_00188 estExt_fgenesh3_pg.C_180114 estExt_Genewise1.C_240179 IGS.gm_3_00579 IGS.gm_11_00236 e_gw1.4.566.1 IGS.gm_2_00629 IGS.gm_13_00177 e_gw1.4.14.1 estExt_fgenesh3_pg.C_210044 IGS.gm_23_00060 estExt_fgenesh3_pg.C_80195
IGS.gm_10_00095 IGS.gm_10_00107 IGS.gm_17_00117 IGS.gm_9_00308 gw1.7.328.1 estExt_Genewise1Plus.C_10350 IGS.gm_2_00425 gw1.24.67.1 estExt_Genewise1.C_60034 e_gw1.3.668.1 IGS.gm_14_00299 estExt_fgenesh3_pg.C_10342 estExt_fgenesh3_pg.C_230063 estExt_Genewise1.C_20182 gw1.1.48.1 IGS.gm_11_00233 e_gw1.5.262.1 IGS.gm_40_00024 IGS.gm_21_00184 e_gw1.37.34.1 fgenesh3_pg.C_scaffold_10000074 gw1.8.154.1 IGS.gm_28_00101 IGS.gm_596_00001 gw1.2.517.1
e_gw1.4.400.1 IGS.gm_11_00065 IGS.gm_13_00084 gw1.2.488.1 estExt_fgenesh3_pg.C_180009 IGS.gm_7_00324 gw1.14.480.1 estExt_Genewise1.C_120235 estExt_Genewise1Plus.C_200088 estExt_fgenesh3_pg.C_80222 estExt_fgenesh3_pg.C_260005 IGS.gm_2_00167 IGS.gm_5_00234 fgenesh3_pm.C_scaffold_35000008 IGS.gm_5_00377 gw1.27.82.1 IGS.gm_1_00269 e_gw1.9.351.1 IGS.gm_4_00201 IGS.gm_27_00113 IGS.gm_15_00173 fgenesh3_pg.C_scaffold_2000142
